MapMan bin: RNA processing > RNA modification > tRNA-derived fragment biogenesis > T2-type RNase (RNS)
Species: Oryza sativa ssp. indica
Database: MapMan bin assignment (PLAZA 5.0)
Identifier: 16.5.11.1
Parent bin: RNA processing > RNA modification > tRNA-derived fragment biogenesis

Genes assigned to this bin (5):
OsR498G0917872200.01 OsR498G0816151100.01 OsR498G0102508000.01 OsR498G0714803500.01 OsR498G0917871200.01
